MapMan bin: Protein biosynthesis > aminoacyl-tRNA synthetase activities > tyrosine-tRNA ligase
Species: Avicennia marina
Database: MapMan bin assignment (PLAZA 5.0)
Identifier: 17.2.21
Parent bin: Protein biosynthesis > aminoacyl-tRNA synthetase activities

Genes assigned to this bin (3):
- MSTRG.15013
- MSTRG.6719
- MSTRG.9178
